One subsystem of Gut microbiome atlas model msp_1859, a genome-scale metabolic model of unclassified Alistipes (metagenomic species pangenome msp_1859): 12 reactions.
The model file names no subsystems; reactions are grouped by the subsystem or pathway that their identifiers have in BiGG, VMH, KEGG or MetaCyc, so a group may be only a fragment of its pathway.

- H2O + Chitobiose -> 2 N-Acetyl-D-glucosamine in the cytosol. Hexosaminidase (EC 3.2.1.52), no gene assigned.
- D-Glucosamine1-phosphate <-> D-Glucosamine phosphate in the cytosol. D-Glucosamine 1-phosphate 1,6-phosphomutase (EC 5.4.2.10, 5.4.2.2), no gene assigned.
- H2O + D-Glucosamine phosphate <-> NH3 + D-fructose-6-phosphate in the cytosol. D-Glucosamine-6-phosphate ketol-isomerase(deaminating) (EC 3.5.99.6), no gene assigned.
- Acetyl-CoA + D-Glucosamine1-phosphate -> CoA + H+ + N-Acetyl-D-glucosamine1-phosphate in the cytosol. Acetyl-CoA:D-glucosamine-1-phosphate N-acetyltransferase (EC 2.3.1.157, 2.3.1.4), no gene assigned.
- UTP + N-Acetyl-D-glucosamine1-phosphate <-> PPi + UDP-N-acetylglucosamine in the cytosol. UTP:N-acetyl-alpha-D-glucosamine-1-phosphate uridylyltransferase (EC 2.7.7.23), no gene assigned.
- UDP-N-acetylglucosamine <-> UDP-N-acetyl-D-mannosamine in the cytosol. UDP-N-acetyl-D-glucosamine 2-epimerase (EC 5.1.3.14), no gene assigned.
- H2O + UDP-N-acetyl-D-mannosamine -> UDP + N-Acetyl-D-mannosamine in the cytosol. rxn01953 (EC 3.1.4.-, 5.1.3.14), no gene assigned.
- UDP-N-acetylglucosamine + Phosphoenolpyruvate <-> Phosphate + H+ + UDP-N-acetylglucosamine enolpyruvate in the cytosol. Phosphoenolpyruvate:UDP-N-acetyl-D-glucosamine (EC 2.5.1.7), no gene assigned.
- NADH + H+ + UDP-N-acetylglucosamine enolpyruvate -> NAD + UDP-MurNAc in the cytosol. UDP-N-acetylmuramate:NADP+ oxidoreductase (EC 1.1.1.158), no gene assigned.
- NADPH + H+ + UDP-N-acetylglucosamine enolpyruvate -> NADP + UDP-MurNAc in the cytosol. UDP-N-acetylmuramate:NADP+ oxidoreductase (EC 1.1.1.158), no gene assigned.
- Undecaprenylphosphate + UDP-L-Ara4FN <-> UDP + Undecaprenyl phosphate alpha-L-Ara4FN in the cytosol. rxn07476 (EC 2.7.8.-), no gene assigned.
- H2O + MurNAc 6-phosphate -> D-Lactate + N-Acetyl-D-glucosamine 6-phosphate in the cytosol. N-acetylmuramate 6-phosphate hydrolase (EC 4.2.1.126), no gene assigned.

Subsystem: Amino sugar and nucleotide sugar metabolism